Photosynthesis > CAM/C4 photosynthesis > phosphoenolpyruvate (PEP) carboxylase activity > PEP carboxylase
Elaeis guineensis, MapMan bin assignment (PLAZA 5.0)

Identifier: 1.4.1.1
Parent bin: Photosynthesis > CAM/C4 photosynthesis > phosphoenolpyruvate (PEP) carboxylase activity

Genes assigned to this bin (5):
p5.00_sc00001_p0219, p5.00_sc00036_p0142, p5.00_sc00065_p0078, p5.00_sc00116_p0105, p5.00_sc00135_p0069
